N-acetylmuramate degradation in Costertonia aggregata

Class: Amino-sugar metabolism. Proteins placed by automatic annotation (unreviewed entries).

Member: N-acetylmuramic acid 6-phosphate etherase (EC 4.2.1.126). Genes: murQ (HYG79_01435, A0A7H9AL30)
  N-acetyl-D-muramate 6-phosphate + H2O = N-acetyl-D-glucosamine 6-phosphate + (R)-lactate [RHEA:26410]
